Propanoyl-CoA degradation in Methylocella tundrae

Class: Metabolic intermediate metabolism. Proteins placed by automatic annotation (unreviewed entries).

Sub-pathway: succinyl-CoA from propanoyl-CoA
Step 1 of 3: propionyl-CoA carboxylase (EC 6.4.1.3). Genes: accA (MPC4_60021, A0A8B6MAL4)
  propanoyl-CoA + hydrogencarbonate + ATP = (S)-methylmalonyl-CoA + ADP + phosphate + H(+) [RHEA:23720]
